MapMan bin: Protein homeostasis > ubiquitin-proteasome system > 26S proteasome > 20S core particle > alpha-type components > component alpha type-5
Species: Physcomitrium patens
Database: MapMan bin assignment (PLAZA 5.0)
Identifier: 19.2.5.1.1.5
Parent bin: Protein homeostasis > ubiquitin-proteasome system > 26S proteasome > 20S core particle > alpha-type components

Genes assigned to this bin (3):
- LOC112291088 (proteasome subunit alpha type-5)
- LOC112294358 (proteasome subunit alpha type-5)
- Pp3c1_36200
